Proteasome - Candida albicans
KEGG pathway cal03050
Organism: Candida albicans (Eukaryotes > Fungi > Ascomycetes > Pichiomycetes)
Genes are placed on KEGG's reference pathway by orthology. The organism may not use every step.
Class: Genetic Information Processing > Folding, sorting and degradation

The proteasome is a protein-destroying apparatus involved in many essential cellular functions, such as regulation of cell cycle, cell differentiation, signal transduction pathways, antigen processing for appropriate immune responses, stress signaling, inflammatory responses, and apoptosis. It is capable of degrading a variety of cellular proteins in a rapid and timely fashion and most substrate proteins are modified by ubiquitin before their degradation by the proteasome. The proteasome is a large protein complex consisting of a proteolytic core called the 20S particle and ancillary factors that regulate its activity in various ways. The most common form is the 26S proteasome containing one 20S core particle and two 19S regulatory particles that enable the proteasome to degrade ubiquitinated proteins by an ATP-dependent mechanism. Another form is the immunoproteasome containing two 11S regulatory particles, PA28 alpha and PA28 beta, which are induced by interferon gamma under the conditions of intensified immune response. Other regulatory particles include PA28 gamma and PA200. Although PA28 gamma also belongs to a family of activators of the 20S proteasome, it is localized within the nucleus and forms a homoheptamer. PA28 gamma has been implicated in the regulation of cell cycle progression and apoptosis. PA200 has been identified as a large nuclear protein that stimulates proteasomal hydrolysis of peptides.

## Genes
RPN3 (CAALFM_C103520WA): proteasome regulatory particle lid subunit [K03033]
CaO19.1014 (CAALFM_C111150WA): hypothetical protein [K06693]
RPN5 (CAALFM_C505380WA): proteasome regulatory particle lid subunit [K03035]
RPN6 (CAALFM_C403790WA): proteasome regulatory particle lid subunit [K03036]
RPN7 (CAALFM_CR08910CA): proteasome regulatory particle lid subunit [K03037]
RPN8 (CAALFM_C502030WA): proteasome regulatory particle lid subunit [K03038]
CaO19.1993 (CAALFM_C201320WA): proteasome regulatory particle lid subunit [K03039]
CaO19.7264 (CAALFM_C114460WA): proteasome regulatory particle lid subunit [K03030]
CaO19.213 (CAALFM_C208930WA): proteasome regulatory particle lid subunit [K03031]
CAALFM_C406880CA: proteasome regulatory particle lid subunit [K10881]
RPN10 (CAALFM_C206150CA): proteasome regulatory particle base subunit [K03029]
RPN1 (CAALFM_C113300CA): proteasome regulatory particle base subunit [K03028]
RPN2 (CAALFM_C112050WA): proteasome regulatory particle base subunit [K03032]
CaO19.1058 (CAALFM_C104230WA): proteasome regulatory particle lid subunit [K06691]
RPT1 (CAALFM_C105240CA): proteasome regulatory particle base subunit [K03061]
RPT2 (CAALFM_C300290WA): proteasome regulatory particle base subunit [K03062]
RPT6 (CAALFM_C208780WA): proteasome regulatory particle base subunit [K03066]
RPT4 (CAALFM_CR04000WA): proteasome regulatory particle base subunit [K03064]
RPT5 (CAALFM_C406870WA): proteasome regulatory particle base subunit [K03065]
PR26 (CAALFM_C203060WA): proteasome regulatory particle base subunit [K03063]
BLM3 (CAALFM_C208010WA): Blm3p [K06699]
SCL1 (CAALFM_C300770CA): proteasome core particle subunit alpha 1 [K02730; EC 3.4.25.1]
PRE8 (CAALFM_CR09380WA): proteasome core particle subunit alpha 2 [K02726; EC 3.4.25.1]
PRE9 (CAALFM_C303520CA): proteasome core particle subunit alpha 3 [K02728; EC 3.4.25.1]
PRE6 (CAALFM_CR04550WA): proteasome core particle subunit alpha 4 [K02731; EC 3.4.25.1]
PUP2 (CAALFM_CR06750CA): proteasome core particle subunit alpha 5 [K02729; EC 3.4.25.1]
PRE5 (CAALFM_C704020CA): proteasome core particle subunit alpha 6 [K02725; EC 3.4.25.1]
PRE10 (CAALFM_C701470CA): proteasome core particle subunit alpha 7 [K02727; EC 3.4.25.1]
PRE3 (CAALFM_C305560WA): proteasome core particle subunit beta 1 [K02738; EC 3.4.25.1]
PUP1 (CAALFM_CR10300WA): proteasome core particle subunit beta 2 [K02739; EC 3.4.25.1]
PUP3 (CAALFM_C703390CA): proteasome core particle subunit beta 3 [K02735; EC 3.4.25.1]
PRE1 (CAALFM_C505310WA): proteasome core particle subunit beta 4 [K02734; EC 3.4.25.1]
PRE2 (CAALFM_C206820CA): proteasome core particle subunit beta 5 [K02737; EC 3.4.25.1]
CaO19.2755 (CAALFM_C402470CA): proteasome core particle subunit beta 6 [K02732; EC 3.4.25.1]
CaO19.4230 (CAALFM_C502230WA): proteasome core particle subunit beta 7 [K02736; EC 3.4.25.1]
CAALFM_C406690CA: hypothetical protein [K11599]

## Related pathways
Ubiquitin mediated proteolysis

## References
Hirano Y et al. Large- and small-scale purification of mammalian 26S proteasomes. Methods Enzymol 399:227-40 (2005) doi:10.1016/S0076-6879(05)99015-0
Saeki Y and Tanaka K. Cell biology: two hands for degradation. Nature 453:460-1 (2008) doi:10.1038/453460a
Smith DM et al. Proteasomes and their associated ATPases: a destructive combination. J Struct Biol 156:72-83 (2006) doi:10.1016/j.jsb.2006.04.012
Strehl B et al. Interferon-gamma, the functional plasticity of the ubiquitin-proteasome system, and MHC class I antigen processing. Immunol Rev 207:19-30 (2005) doi:10.1111/j.0105-2896.2005.00308.x
Darwin KH. Prokaryotic ubiquitin-like protein (Pup), proteasomes and pathogenesis. Nat Rev Microbiol 7:485-91 (2009) doi:10.1038/nrmicro2148
Tomko RJ Jr and Hochstrasser M. Molecular architecture and assembly of the eukaryotic proteasome. Annu Rev Biochem 82:415-45 (2013) doi:10.1146/annurev-biochem-060410-150257
Budenholzer L et al. Proteasome Structure and Assembly. J Mol Biol 429:3500-3524 (2017) doi:10.1016/j.jmb.2017.05.027
Cloos J et al. (Immuno)proteasomes as therapeutic target in acute leukemia. Cancer Metastasis Rev 36:599-615 (2017) doi:10.1007/s10555-017-9699-4
Sakata E et al. Localization of the proteasomal ubiquitin receptors Rpn10 and Rpn13 by electron cryomicroscopy. Proc Natl Acad Sci U S A 109:1479-84 (2012) doi:10.1073/pnas.1119394109
